Phosphotransferase system (PTS) - Thalassomonas viridans
KEGG pathway tvd02060
Organism: Thalassomonas viridans (Prokaryotes > Bacteria > other Gammaproteobacteria > Thalassomonas)
Projected from a reference pathway through KEGG orthologs, so not all of it need apply to this organism.
Class: Environmental Information Processing > Membrane transport

The phosphoenolpyruvate (PEP)-dependent phosphotransferase system (PTS) is a major mechanism used by bacteria for uptake of carbohydrates, particularly hexoses, hexitols, and disaccharides, where the source of energy is from PEP. The PTS consists of two general components, enzyme I (EI) and histidine phosphocarrier protein (HPr), and of membrane-bound sugar specific permeases (enzymes II). Each enzyme II (EII) complex consists of one or two hydrophobic integral membrane domains (domains C and D) and two hydrophilic domains (domains A and B). EII complexes may exist as distinct proteins or as a single multidomain protein. The PTS catalyzes the uptake of carbohydrates and their conversion into their respective phosphoesters during transport. There are four successive phosphoryl transfers in the PTS. Initial autophosphorylation of EI, using PEP as a substrate, is followed by transfer of the phosphoryl group from EI to HPr. EIIA catalyzes the self-phosphoryl transfer from HPr after which the phosphoryl group is transferred to histidine or cysteine residues of EIIB. The sugar is transported through the membrane-bound EIIC and is phosphorylated by the appropriate sugar-specific EIIB.

## Interactions and regulation (reference wiring, genes placed by orthology)
- ptsP activates SG34_024240 [ptsO] by phosphorylation.
- SG34_024240 [ptsO] activates ptsN by phosphorylation.
- Nitrogen is linked to ptsN (relation type not given).

## Genes
- ptsP (SG34_022510): phosphoenolpyruvate--protein phosphotransferase [K08484; EC 2.7.3.9]
- SG34_024240: HPr family phosphocarrier protein [K08485]
- ptsN (SG34_024230): PTS IIA-like nitrogen regulatory protein PtsN [K02806; EC 2.7.1.-]
